Organism: Jeotgalibaca dankookensis. Proteins placed by automatic annotation (unreviewed entries).

Sub-pathway: UMP from orotate
Step 1 of 2: orotate phosphoribosyltransferase (EC 2.4.2.10). Genes: pyrE (BW727_100811, A0A1S6INR3)
  orotidine 5'-phosphate + diphosphate = orotate + 5-phospho-alpha-D-ribose 1-diphosphate [RHEA:10380]
Step 2 of 2: orotidine-5'-phosphate decarboxylase (EC 4.1.1.23). Genes: pyrF (BW727_100810, A0A1S6INR8)
  orotidine 5'-phosphate + H(+) = UMP + CO2 [RHEA:11596]

Pathway: UMP biosynthesis via de novo pathway (pyrimidine metabolism) in Jeotgalibaca dankookensis.
